Organism: Halomonas caseinilytica. Proteins placed by automatic annotation (unreviewed entries).

Sub-pathway: dimethylallyl diphosphate from (2E)-4-hydroxy-3-methylbutenyl diphosphate
Step 1 of 1: 4-hydroxy-3-methylbut-2-enyl diphosphate reductase (EC 1.17.7.4). Genes: ispH (SAMN05192556_11119, A0A1M6ZLH6)
  isopentenyl diphosphate + 2 oxidized [2Fe-2S]-[ferredoxin] + H2O = (2E)-4-hydroxy-3-methylbut-2-enyl diphosphate + 2 reduced [2Fe-2S]-[ferredoxin] + 2 H(+) [RHEA:24488]
  dimethylallyl diphosphate + 2 oxidized [2Fe-2S]-[ferredoxin] + H2O = (2E)-4-hydroxy-3-methylbut-2-enyl diphosphate + 2 reduced [2Fe-2S]-[ferredoxin] + 2 H(+) [RHEA:24825]

Pathway: dimethylallyl diphosphate biosynthesis (isoprenoid biosynthesis) in Halomonas caseinilytica.
